Gabarapl1
Organism: Mus musculus (translated from human by orthology)
Modification: phosphorylation
Evidence: text mining, prediction, high-throughput screens or automatic expansion of pathway diagrams; not curated as such by hand; the effect may be indirect
Protein name: Gamma-aminobutyric acid receptor-associated protein-like 1

Proteins and sites reported downstream:
1. Ulk1: Ser555 [REACH; PMID 28915569]; Ser757 [REACH; PMID 28915569]